A KEGG organism pathway
Organism: Streptomyces spectabilis (Prokaryotes > Bacteria > Actinomycetota > Streptomyces)
Genes are placed on KEGG's reference pathway by orthology. The organism may not use every step.

## Reaction sequence 1
(1) 3-Phospho-D-glycerate => 3-Phosphonooxypyruvate. 3-Phospho-D-glycerate + NAD+ <=> 3-Phosphonooxypyruvate + NADH + H+ (R01513, EC 1.1.1.95). Catalysed by D-3-phosphoglycerate dehydrogenase / 2-oxoglutarate reductase: CP982_29405, CP982_36515.
(2) 3-Phosphonooxypyruvate => O-Phospho-L-serine. O-Phospho-L-serine + 2-Oxoglutarate <=> 3-Phosphonooxypyruvate + L-Glutamate (R04173, EC 2.6.1.52). Catalysed by phosphoserine aminotransferase: serC (CP982_19560).
(3) O-Phospho-L-serine => L-Serine. O-Phospho-L-serine + H2O <=> L-Serine + Orthophosphate (R00582, EC 3.1.3.3). Catalysed by phosphoserine phosphatase: serB (CP982_10685), CP982_21410.

## Reaction sequence 2 (genes listed for only part of it)
(1) Glycine => L-Serine. 5,10-Methylenetetrahydrofolate + Glycine + H2O <=> Tetrahydrofolate + L-Serine (R00945, EC 2.1.2.1). Catalysed by glycine hydroxymethyltransferase: CP982_26030, CP982_28445, CP982_29140.
(2) L-Serine => Hydroxypyruvate. L-Serine + Glyoxylate <=> Hydroxypyruvate + Glycine (R00588, EC 2.6.1.45). Catalysed by alanine-glyoxylate transaminase / serine-glyoxylate transaminase / serine-pyruvate transaminase: CP982_05825.
(3) Hydroxypyruvate => D-Glycerate. Reaction R01388. No gene is listed for this step.
(4) D-Glycerate => 2-Phospho-D-glycerate. Reaction R08572. No gene is listed for this step.
(5) 2-Phospho-D-glycerate <=> Phosphoenolpyruvate. 2-Phospho-D-glycerate <=> Phosphoenolpyruvate + H2O (R00658, EC 4.2.1.11). Catalysed by enolase 1/2/3: CP982_00705, CP982_18270.
(6) Phosphoenolpyruvate => Oxaloacetate. Orthophosphate + Oxaloacetate <=> H2O + Phosphoenolpyruvate + CO2 (R00345, EC 4.1.1.31). Catalysed by phosphoenolpyruvate carboxylase: CP982_18460.
(7) Oxaloacetate => (S)-Malate. (S)-Malate + NAD+ <=> Oxaloacetate + NADH + H+ (R00342, EC 1.1.1.37). Catalysed by malate dehydrogenase: CP982_25800.
(8) (S)-Malate => L-Malyl-CoA. Reaction R01256. No gene is listed for this step.
(9) L-Malyl-CoA => Glyoxylate. Reaction R00473. No gene is listed for this step.
(10) Glyoxylate => Glycine. Reaction R00588 (CP982_05825), as in step 2 of reaction sequence 2.

## Reaction sequence 3 (genes listed for only part of it)
(1) D-Ribulose 5-phosphate + Formaldehyde => D-arabino-Hex-3-ulose 6-phosphate. Reaction R05338. No gene is listed for this step.
(2) D-arabino-Hex-3-ulose 6-phosphate => D-Fructose 6-phosphate. Reaction R05339. No gene is listed for this step.
(3) D-Fructose 6-phosphate => D-Fructose 1,6-bisphosphate. ATP + D-Fructose 6-phosphate <=> ADP + D-Fructose 1,6-bisphosphate (R00756, EC 2.7.1.11). Catalysed by ATP-dependent phosphofructokinase / diphosphate-dependent phosphofructokinase: CP982_06510, CP982_12430, CP982_28810.
(4) D-Fructose 1,6-bisphosphate <=> D-Glyceraldehyde 3-phosphate. D-Fructose 1,6-bisphosphate <=> Glycerone phosphate + D-Glyceraldehyde 3-phosphate (R01068, EC 4.1.2.13). Catalysed by fructose-bisphosphate aldolase, class II: CP982_19920, CP982_22795.

## Further reactions
- Acetate <=> Acetyl phosphate. ATP + Acetate <=> ADP + Acetyl phosphate (R00315, EC 2.7.2.1). Catalysed by acetate kinase: CP982_28800.
- Acetyl phosphate <=> Acetyl-CoA. Acetyl-CoA + Orthophosphate <=> CoA + Acetyl phosphate (R00230, EC 2.3.1.8). Catalysed by phosphate acetyltransferase: CP982_28805.
- Acetate <=> Acetyl-CoA. ATP + Acetate + CoA <=> AMP + Diphosphate + Acetyl-CoA (R00235, EC 6.2.1.1). Catalysed by acetyl-CoA synthetase: acs (CP982_23265), CP982_32460.
- 5-Amino-6-(1-D-ribitylamino)uracil => 5-Amino-5-(4-hydroxybenzyl)-6-(D-ribitylimino)-5,6-dihydrouracil. 5-Amino-6-(1-D-ribitylamino)uracil + L-Tyrosine + S-Adenosyl-L-methionine <=> 5-Amino-5-(4-hydroxybenzyl)-6-(D-ribitylimino)-5,6-dihydrouracil + Iminoglycine + L-Methionine + 5'-Deoxyadenosine (R12161, EC 2.5.1.147). Catalysed by FO synthase: CP982_19215.
- 5-Amino-5-(4-hydroxybenzyl)-6-(D-ribitylimino)-5,6-dihydrouracil => 7,8-Didemethyl-8-hydroxy-5-deazariboflavin. 5-Amino-5-(4-hydroxybenzyl)-6-(D-ribitylimino)-5,6-dihydrouracil + S-Adenosyl-L-methionine <=> 7,8-Didemethyl-8-hydroxy-5-deazariboflavin + Ammonia + L-Methionine + 5'-Deoxyadenosine (R12162, EC 4.3.1.32). Catalysed by FO synthase: CP982_19215.
- (2S)-Lactyl-2-diphospho-5'-guanosine + 7,8-Didemethyl-8-hydroxy-5-deazariboflavin => Coenzyme F420-0. 7,8-Didemethyl-8-hydroxy-5-deazariboflavin + (2S)-Lactyl-2-diphospho-5'-guanosine <=> Coenzyme F420-0 + GMP (R09398, EC 2.7.8.28). Catalysed by LPPG:FO 2-phospho-L-lactate transferase: CP982_17985.
- Coenzyme F420-0 => Coenzyme F420-1. Coenzyme F420-0 + GTP + L-Glutamate <=> Coenzyme F420-1 + GDP + Orthophosphate (R09399, EC 6.3.2.31). Catalysed by dehydro coenzyme F420 reductase / coenzyme F420-0:L-glutamate ligase / coenzyme F420-1:gamma-L-glutamate ligase: CP982_17990.
- Coenzyme F420-1 => Coenzyme F420. Coenzyme F420-1 + GTP + L-Glutamate <=> Coenzyme F420 + GDP + Orthophosphate (R09400, EC 6.3.2.34). Catalysed by dehydro coenzyme F420 reductase / coenzyme F420-0:L-glutamate ligase / coenzyme F420-1:gamma-L-glutamate ligase: CP982_17990.
- (2R)-O-Phospho-3-sulfolactate => (2R)-3-Sulfolactate. (2R)-O-Phospho-3-sulfolactate + H2O <=> (2R)-3-Sulfolactate + Orthophosphate (R05789, EC 3.1.3.71). Catalysed by 2-phosphosulfolactate phosphatase: CP982_05115, CP982_28710.
- (2R)-3-Sulfolactate => 3-Sulfopyruvate. (2R)-3-Sulfolactate + NAD+ <=> 3-Sulfopyruvate + NADH + H+ (R07136, EC 1.1.1.37). Catalysed by malate dehydrogenase: CP982_25800.
- D-Fructose 1,6-bisphosphate => D-Fructose 6-phosphate. D-Fructose 1,6-bisphosphate + H2O <=> D-Fructose 6-phosphate + Orthophosphate (R00762, EC 3.1.3.11). Catalysed by fructose-1,6-bisphosphatase II: glpX (CP982_26970).
- L-Serine => 5,10-Methylenetetrahydromethanopterin. L-Serine + 5,6,7,8-Tetrahydromethanopterin <=> 5,10-Methylenetetrahydromethanopterin + Glycine + H2O (R09099, EC 2.1.2.1). Catalysed by glycine hydroxymethyltransferase: CP982_26030, CP982_28445, CP982_29140.
- 2-Phospho-D-glycerate <=> 3-Phospho-D-glycerate (R01518, EC 5.4.2.11). Catalysed by 2,3-bisphosphoglycerate-dependent phosphoglycerate mutase: CP982_20140.
- Enolpyruvoyl-2-diphospho-5'-guanosine + 7,8-Didemethyl-8-hydroxy-5-deazariboflavin => Dehydro coenzyme F420-0. Enolpyruvoyl-2-diphospho-5'-guanosine + 7,8-Didemethyl-8-hydroxy-5-deazariboflavin <=> GMP + Dehydro coenzyme F420-0 (R12648, EC 2.7.8.28). Catalysed by LPPG:FO 2-phospho-L-lactate transferase: CP982_17985.
- Dehydro coenzyme F420-0 => Coenzyme F420-0. Coenzyme F420-0 + FMN <=> Dehydro coenzyme F420-0 + Reduced FMN (R12720, EC 1.3.8.17). Catalysed by dehydro coenzyme F420 reductase / coenzyme F420-0:L-glutamate ligase / coenzyme F420-1:gamma-L-glutamate ligase: CP982_17990.
- S-(Hydroxymethyl)glutathione => S-Formylglutathione. S-(Hydroxymethyl)glutathione + NAD+ <=> S-Formylglutathione + NADH + H+ (R06983, EC 1.1.1.284). Catalysed by S-(hydroxymethyl)glutathione dehydrogenase / alcohol dehydrogenase: CP982_09990, CP982_13510.

Name of this pathway: Methane metabolism - Streptomyces spectabilis
KEGG pathway sspb00680
Class: Metabolism > Energy metabolism

Methane is metabolized principally by methanotrophs and methanogens in the global carbon cycle. Methanotrophs consume methane as the only source of carbon, while methanogens produce methane as a metabolic byproduct. Methylotrophs, which are microorganisms that can obtain energy for growth by oxidizing one-carbon compounds, such as methanol and methane, are situated between methanotrophs and methanogens. Methanogens can obtain energy for growth by converting a limited number of substrates to methane under anaerobic conditions. Three types of methanogenic pathways are known: CO2 to methane, methanol to methane, and acetate to methane. Methanogens use 2-mercaptoethanesulfonate (CoM; coenzyme M) as the terminal methyl carrier in methanogenesis and have four enzymes for CoM biosynthesis. Coenzyme B-Coenzyme M heterodisulfide reductase (Hdr), requiring for the final reaction steps of methanogenic pathway, is divided into two types: cytoplasmic HdrABC in most methanogens and membrane-bound HdrED in Methanosarcina species. In methanotrophs and methyltrophs methane is oxidized to form formaldehyde, which is at the diverging point for further oxidation to CO2 for energy source and assimilation for biosynthesis. There are three pathways that convert formaldehyde to C2 or C3 compounds: serine pathway, ribulose monophosphate pathway, and xylulose monophosphate pathway. The first two pathways are found in prokaryotes and the third is found in yeast. As a special case of methylotrophs, various amines can be used as carbon sources in trimethylamine metabolism.

## Modules complete in this genome
- Serine biosynthesis, glycerate-3P => serine (M00020)
